# Protein modification > phosphorylation > CMGC protein kinase superfamily > CDK protein kinase families > protein kinase (CDKE/CDK8)

Organism: Brachypodium distachyon
Source: MapMan bin assignment (PLAZA 5.0)

Genes assigned to this bin (1):
- LOC100825427 (cyclin-dependent kinase E-1)

Identifier: 18.4.3.1.5
Parent bin: Protein modification > phosphorylation > CMGC protein kinase superfamily > CDK protein kinase families
